Organism: Gluconacetobacter takamatsuzukensis. Proteins placed by automatic annotation (unreviewed entries).

Sub-pathway: xanthine from guanine
Step 1 of 1: guanine deaminase (EC 3.5.4.3). Genes: guaD (HLH27_16640, A0A7W4KGR3)
  guanine + H2O + H(+) = xanthine + NH4(+) [RHEA:14665]

Pathway: guanine degradation (purine metabolism) in Gluconacetobacter takamatsuzukensis.
